NAD(+) biosynthesis in Asticcacaulis taihuensis

Class: Cofactor biosynthesis. Proteins placed by automatic annotation (unreviewed entries).

Sub-pathway: iminoaspartate from L-aspartate (oxidase route)
Step 1 of 1: L-aspartate oxidase (EC 1.4.3.16). Genes: SAMN02927928_1196 (A0A1G4QFV6)
  L-aspartate + O2 = iminosuccinate + H2O2 [RHEA:25876]

Sub-pathway: nicotinate D-ribonucleotide from nicotinate
Step 1 of 1: nicotinate phosphoribosyltransferase (EC 6.3.4.21). Genes: pncB (SAMN02927928_2496, A0A1G4SAS8)
  5-phospho-alpha-D-ribose 1-diphosphate + nicotinate + ATP + H2O = nicotinate beta-D-ribonucleotide + ADP + phosphate + diphosphate [RHEA:36163]

Sub-pathway: quinolinate from iminoaspartate
Step 1 of 1: quinolinate synthase (EC 2.5.1.72). Genes: nadA (SAMN02927928_1195, A0A1G4QH09)
  iminosuccinate + dihydroxyacetone phosphate = quinolinate + phosphate + 2 H2O + H(+) [RHEA:25888]

Sub-pathway: nicotinate D-ribonucleotide from quinolinate
Step 1 of 1: nicotinate-nucleotide diphosphorylase (carboxylating) (EC 2.4.2.19). Genes: SAMN02927928_1197 (A0A1G4QFM3)
  nicotinate beta-D-ribonucleotide + CO2 + diphosphate = quinolinate + 5-phospho-alpha-D-ribose 1-diphosphate + 2 H(+) [RHEA:12733]

Sub-pathway: deamido-NAD(+) from nicotinate D-ribonucleotide
Step 1 of 1: nicotinate-nucleotide adenylyltransferase (EC 2.7.7.18). Genes: nadD (SAMN02927928_2041, A0A1G4RL29)
  nicotinate beta-D-ribonucleotide + ATP + H(+) = deamido-NAD(+) + diphosphate [RHEA:22860]

Sub-pathway: NAD(+) from deamido-NAD(+) (L-Gln route)
Step 1 of 1: NAD(+) synthase (glutamine-hydrolyzing) (EC 6.3.5.1). Genes: nadE (SAMN02927928_3257, A0A1G4T641)
  deamido-NAD(+) + L-glutamine + ATP + H2O = L-glutamate + AMP + diphosphate + NAD(+) + H(+) [RHEA:24384]
